Tropane, piperidine and pyridine alkaloid biosynthesis in Psychrobacter sp. (strain PRwf-1)
Subsystem of Path2Models BMID000000141787, a genome-scale metabolic model of Psychrobacter sp. (strain PRwf-1). It holds 4 reactions and 4 genes.
The model assigns no subsystems; reactions are grouped by the KEGG pathway of their KEGG reaction, so a group may be only a fragment of its pathway. Arrows are two-way because the pipeline did not curate directions.

- 2-oxoglutarate + L-phenylalanine <-> keto-phenylpyruvate + L-glutamate in the intracellular. L-Phenylalanine:2-oxoglutarate aminotransferase (EC 2.6.1.1, 2.6.1.24, 2.6.1.42, 2.6.1.5, 2.6.1.57, 2.6.1.58, 2.6.1.60, 2.6.1.7, 2.6.1.9), encoded by PsycPRwf_0225 or PsycPRwf_0504 or PsycPRwf_1249 or MetaCyc_GHZF_231_MONOMER.
- pyruvate + L-phenylalanine <-> keto-phenylpyruvate + L-alanine zwitterion in the intracellular. L-phenylalanine:pyruvate aminotransferase (EC 2.6.1.58), encoded by PsycPRwf_0225 or PsycPRwf_0504 or PsycPRwf_1249.
- H(+) + H2O + L-1-piperideine-6-carboxylate <-> allysine zwitterion in the intracellular. (S)-2-Amino-6-oxohexanoate hydro-lyase (spontaneous) (EC 1.4.1.18), no gene assigned.
- H2O + L-lysinium(1+) + NAD(+) <-> H(+) + NADH(2-) + NH4(+) + allysine zwitterion in the intracellular. L-Lysine:NAD+ 6-oxidoreductase (deaminating) (EC 1.4.1.18), no gene assigned.